Organism: Selaginella moellendorffii
Source: MapMan bin assignment (PLAZA 5.0)

Ent-copalyl diphosphate synthase (8):
SMO198G0112 SMO203G0004 SMO302G0041 SMO343G0056 SMO364G0751 SMO367G0910 SMO367G0952 SMO367G1108

Ent-kaurene synthase (2):
SMO343G0056, SMO367G0952

Ent-kaurene oxidase (2):
SMO139G0108 SMO347G0238

Ent-kaurenoic acid oxidase (3):
SMO239G0126, SMO307G0003, SMO367G0231

20-oxidase (1):
SMO172G0001

3-oxidase (1):
SMO339G0050

MapMan bin: Phytohormone action > gibberellin > biosynthesis
Identifier: 11.6.1
Parent bin: Phytohormone action > gibberellin
Child terms with annotated genes: Phytohormone action > gibberellin > biosynthesis > ent-copalyl diphosphate synthase (8); Phytohormone action > gibberellin > biosynthesis > ent-kaurene synthase (2); Phytohormone action > gibberellin > biosynthesis > ent-kaurene oxidase (2); Phytohormone action > gibberellin > biosynthesis > ent-kaurenoic acid oxidase (3); Phytohormone action > gibberellin > biosynthesis > gibberellin 20-oxidase (1); Phytohormone action > gibberellin > biosynthesis > gibberellin 3-oxidase (1)
